Glycogen biosynthesis in Bipolaris maydis ATCC 48331

Class: Glycan biosynthesis. Proteins placed by automatic annotation (unreviewed entries).

Member: glycogen(starch) synthase (EC 2.4.1.11). Genes: COCC4DRAFT_162586 (N4XSL0)
  [(1->4)-alpha-D-glucosyl](n) + UDP-alpha-D-glucose = [(1->4)-alpha-D-glucosyl](n+1) + UDP + H(+) [RHEA:18549]
Other members. Genes: COCC4DRAFT_39113 (N4XNK6), COCC4DRAFT_68467 (N4XUV1)
